Organism: Utricularia gibba
Source: MapMan bin assignment (PLAZA 5.0)

Genes assigned to this bin (1):
- unitig_62.g23231

MapMan bin: RNA biosynthesis > organelle machinery > RNA polymerase activities > plastid-encoded RNA polymerase (PEP) complex > regulatory co-factor components > component TAC18
Identifier: 15.6.1.2.3.8
Parent bin: RNA biosynthesis > organelle machinery > RNA polymerase activities > plastid-encoded RNA polymerase (PEP) complex > regulatory co-factor components
